AMP biosynthesis via salvage pathway in Erysiphe necator

Class: Purine metabolism. Proteins placed by automatic annotation (unreviewed entries).

Sub-pathway: AMP from adenine
Step 1 of 1: adenine phosphoribosyltransferase (EC 2.4.2.7). Genes: EV44_g2830 (A0A0B1P634)
  AMP + diphosphate = 5-phospho-alpha-D-ribose 1-diphosphate + adenine [RHEA:16609]

Sub-pathway: AMP from adenosine
Step 1 of 1: adenosine kinase (EC 2.7.1.20). Genes: EV44_g2391 (A0A0B1PB37)
  adenosine + ATP = AMP + ADP + H(+) [RHEA:20824]
